One subsystem of AGORA2 Leptotrichia hofstadii DSM 21651, a genome-scale metabolic model of Leptotrichia hofstadii DSM 21651, version 2.01: 10 reactions and 1 gene.
Reactions are grouped by the subsystem they have in other AGORA2 strains.

1. 1-deoxy-D-xylulose 5-phosphate synthase, EC 4.1.3.37
   Glyceraldehyde 3-phosphate + H+ + Pyruvate -> CO2 + 1-deoxy-D-xylulose 5-phosphate  (cytoplasm)
   Genes: G402_RS0107115

2. 1-deoxy-D-xylulose reductoisomerase, EC 1.1.1.267
   1-deoxy-D-xylulose 5-phosphate + H+ + NADPH -> 2-C-methyl-D-erythritol 4-phosphate + NADP+  (cytoplasm)

3. 2-C-methyl-D-erythritol 4-phosphate cytidylyltransferase, EC 2.7.7.60
   2-C-methyl-D-erythritol 4-phosphate + CTP + H+ -> 4-(cytidine 5-diphospho)-2-C-methyl-D-erythritol + Diphosphate  (cytoplasm)

4. 4-(cytidine 5-diphospho)-2-C-methyl-D-erythritol kinase, EC 2.7.1.148
   4-(cytidine 5-diphospho)-2-C-methyl-D-erythritol + ATP -> 2-phospho-4-(cytidine 5-diphospho)-2-C-methyl-D-erythritol + ADP + H+  (cytoplasm)

5. 2-C-methyl-D-erythritol 2,4-cyclodiphosphate synthase, EC 4.6.1.12
   2-phospho-4-(cytidine 5-diphospho)-2-C-methyl-D-erythritol -> 2-C-methyl-D-erythritol 2,4-cyclodiphosphate + CMP  (cytoplasm)

6. 2C-methyl-D-erythritol 2,4 cyclodiphosphate dehydratase, EC 1.17.7.1
   2-C-methyl-D-erythritol 2,4-cyclodiphosphate + NADH -> 1-hydroxy-2-methyl-2-(E)-butenyl 4-diphosphate + H2O + NAD+  (cytoplasm)

7. 1-hydroxy-2-methyl-2-(E)-butenyl 4-diphosphate reductase (dmpp), EC 1.17.1.2
   1-hydroxy-2-methyl-2-(E)-butenyl 4-diphosphate + H+ + NADH -> Dimethylallyl diphosphate + H2O + NAD+  (cytoplasm)

8. Hexaprenyl-pyrophosphate-synthase, EC 2.5.1.83
   Farnesyl diphosphate + 3 Isopentenyl diphosphate -> all-trans-Hexaprenyl diphosphate + 3 Diphosphate  (cytoplasm)

9. trans-hexaprenyltranstransferase, EC 2.5.1.30
   all-trans-Hexaprenyl diphosphate + Isopentenyl diphosphate -> all-trans-Heptaprenyl diphosphate + Diphosphate  (cytoplasm)

10. all-trans-Heptaprenyltransferase, EC 2.5.1.90
   all-trans-Heptaprenyl diphosphate + Isopentenyl diphosphate -> all-trans-Octaprenyl diphosphate + Diphosphate  (cytoplasm)

Subsystem: Terpenoid backbone biosynthesis